Thecc1EG034530 targets
Theobroma cacao, PlantRegMap

Method: promoter scan with the factor's binding motif, no further support

Genes with the motif in their promoter (888):
Thecc1EG016864 Thecc1EG029994 Thecc1EG042280 Thecc1EG016161 Thecc1EG042379 Thecc1EG005488 Thecc1EG043446 Thecc1EG001544 Thecc1EG018916 Thecc1EG016582 Thecc1EG013784 Thecc1EG000147 Thecc1EG029524 Thecc1EG044651 Thecc1EG013012 Thecc1EG026188 Thecc1EG029058 Thecc1EG016186 Thecc1EG002828 Thecc1EG038179 Thecc1EG005204 Thecc1EG015835 Thecc1EG022012 Thecc1EG041586 Thecc1EG010682
Thecc1EG011662 Thecc1EG011826 Thecc1EG007872 Thecc1EG007845 Thecc1EG030191 Thecc1EG000364 Thecc1EG029005 Thecc1EG023873 Thecc1EG007749 Thecc1EG034864 Thecc1EG014608 Thecc1EG042055 Thecc1EG007035 Thecc1EG041880 Thecc1EG006663 Thecc1EG043087 Thecc1EG010757 Thecc1EG014988 Thecc1EG006099 Thecc1EG007050 Thecc1EG042183 Thecc1EG043753 Thecc1EG002197 Thecc1EG030022 Thecc1EG004596
Thecc1EG036627 Thecc1EG000602 Thecc1EG016114 Thecc1EG044832 Thecc1EG041869 Thecc1EG023063 Thecc1EG006833 Thecc1EG000962 Thecc1EG035073 Thecc1EG037158 Thecc1EG001041 Thecc1EG035044 Thecc1EG026730 Thecc1EG046747 Thecc1EG045436 Thecc1EG024773 Thecc1EG005690 Thecc1EG035182 Thecc1EG034520 Thecc1EG020972 Thecc1EG006979 Thecc1EG008929 Thecc1EG037257 Thecc1EG037062 Thecc1EG028630
Thecc1EG002740 Thecc1EG011746 Thecc1EG001269 Thecc1EG034942 Thecc1EG007217 Thecc1EG043265 Thecc1EG011715 Thecc1EG041076 Thecc1EG016785 Thecc1EG031349 Thecc1EG041685 Thecc1EG045018 Thecc1EG038856 Thecc1EG027266 Thecc1EG037925 Thecc1EG006136 Thecc1EG016307 Thecc1EG026663 Thecc1EG002685 Thecc1EG034215 Thecc1EG016230 Thecc1EG041201 Thecc1EG045983 Thecc1EG037159 Thecc1EG007483
Thecc1EG041254 Thecc1EG031125 Thecc1EG029566 Thecc1EG024987 Thecc1EG002327 Thecc1EG030051 Thecc1EG011017 Thecc1EG001865 Thecc1EG005547 Thecc1EG001398 Thecc1EG031351 Thecc1EG034492 Thecc1EG044877 Thecc1EG037695 Thecc1EG015992 Thecc1EG042812 Thecc1EG018122 Thecc1EG029946 Thecc1EG004825 Thecc1EG031729 Thecc1EG011249 Thecc1EG038389 Thecc1EG006133 Thecc1EG021994 Thecc1EG041912
Thecc1EG041341 Thecc1EG006685 Thecc1EG020539 Thecc1EG014639 Thecc1EG041469 Thecc1EG029659 Thecc1EG020970 Thecc1EG037661 Thecc1EG029533 Thecc1EG038307 Thecc1EG033893 Thecc1EG042720 Thecc1EG021716 Thecc1EG042053 Thecc1EG002904 Thecc1EG021780 Thecc1EG029700 Thecc1EG027549 Thecc1EG018116 Thecc1EG021932 Thecc1EG010140 Thecc1EG004788 Thecc1EG036409 Thecc1EG015722 Thecc1EG030968
Thecc1EG011686 Thecc1EG045440 Thecc1EG007754 Thecc1EG035156 Thecc1EG042056 Thecc1EG001981 Thecc1EG041120 Thecc1EG021987 Thecc1EG037931 Thecc1EG017189 Thecc1EG019696 Thecc1EG005279 Thecc1EG005557 Thecc1EG029290 Thecc1EG000584 Thecc1EG041713 Thecc1EG046984 Thecc1EG015332 Thecc1EG038190 Thecc1EG042602 Thecc1EG030869 Thecc1EG011600 Thecc1EG037487 Thecc1EG000906 Thecc1EG016599
Thecc1EG033979 Thecc1EG000790 Thecc1EG019313 Thecc1EG021799 Thecc1EG037833 Thecc1EG022063 Thecc1EG029780 Thecc1EG017203 Thecc1EG011521 Thecc1EG005408 Thecc1EG034521 Thecc1EG031593 Thecc1EG005297 Thecc1EG016023 Thecc1EG022084 Thecc1EG007292 Thecc1EG044774 Thecc1EG004181 Thecc1EG003997 Thecc1EG003948 Thecc1EG038006 Thecc1EG022172 Thecc1EG019501 Thecc1EG007667 Thecc1EG032557
Thecc1EG026790 Thecc1EG006429 Thecc1EG029673 Thecc1EG022083 Thecc1EG011800 Thecc1EG011444 Thecc1EG030814 Thecc1EG028913 Thecc1EG004951 Thecc1EG020965 Thecc1EG012227 Thecc1EG034494 Thecc1EG024461 Thecc1EG020039 Thecc1EG016392 Thecc1EG007096 Thecc1EG024196 Thecc1EG037552 Thecc1EG015608 Thecc1EG029701 Thecc1EG021804 Thecc1EG004387 Thecc1EG041804 Thecc1EG025036 Thecc1EG007418
Thecc1EG030734 Thecc1EG009387 Thecc1EG037696 Thecc1EG031085 Thecc1EG020226 Thecc1EG035070 Thecc1EG021961 Thecc1EG043434 Thecc1EG022356 Thecc1EG004597 Thecc1EG024589 Thecc1EG008867 Thecc1EG037071 Thecc1EG041711 Thecc1EG033777 Thecc1EG021693 Thecc1EG000910 Thecc1EG020969 Thecc1EG005824 Thecc1EG040619 Thecc1EG004385 Thecc1EG006836 Thecc1EG045253 Thecc1EG002666 Thecc1EG011327
Thecc1EG041584 Thecc1EG040892 Thecc1EG037429 Thecc1EG026024 Thecc1EG037283 Thecc1EG006394 Thecc1EG014584 Thecc1EG043354 Thecc1EG016610 Thecc1EG000060 Thecc1EG014481 Thecc1EG006052 Thecc1EG000347 Thecc1EG001671 Thecc1EG022427 Thecc1EG024174 Thecc1EG021717 Thecc1EG009589 Thecc1EG034499 Thecc1EG000133 Thecc1EG028860 Thecc1EG042811 Thecc1EG029858 Thecc1EG026665 Thecc1EG035634
Thecc1EG038487 Thecc1EG037852 Thecc1EG031512 Thecc1EG025659 Thecc1EG015345 Thecc1EG029758 Thecc1EG027629 Thecc1EG007218 Thecc1EG004728 Thecc1EG035632 Thecc1EG034220 Thecc1EG011359 Thecc1EG004634 Thecc1EG015802 Thecc1EG007609 Thecc1EG042418 Thecc1EG021817 Thecc1EG007364 Thecc1EG026568 Thecc1EG037091 Thecc1EG018651 Thecc1EG034637 Thecc1EG029291 Thecc1EG005571 Thecc1EG007313
Thecc1EG044345 Thecc1EG039471 Thecc1EG015830 Thecc1EG032283 Thecc1EG032001 Thecc1EG016062 Thecc1EG012210 Thecc1EG002661 Thecc1EG014587 Thecc1EG013867 Thecc1EG009592 Thecc1EG018818 Thecc1EG000766 Thecc1EG042283 Thecc1EG020586 Thecc1EG029689 Thecc1EG034591 Thecc1EG045327 Thecc1EG005285 Thecc1EG021990 Thecc1EG030511 Thecc1EG046948 Thecc1EG036992 Thecc1EG043041 Thecc1EG014425
Thecc1EG026420 Thecc1EG011565 Thecc1EG017111 Thecc1EG008859 Thecc1EG021782 Thecc1EG017092 Thecc1EG029572 Thecc1EG030160 Thecc1EG000740 Thecc1EG004913 Thecc1EG043089 Thecc1EG029981 Thecc1EG029842 Thecc1EG017190 Thecc1EG031741 Thecc1EG001396 Thecc1EG035057 Thecc1EG005716 Thecc1EG029238 Thecc1EG029115 Thecc1EG024394 Thecc1EG028602 Thecc1EG000443 Thecc1EG015349 Thecc1EG021944
Thecc1EG015916 Thecc1EG023866 Thecc1EG020211 Thecc1EG043027 Thecc1EG006520 Thecc1EG031287 Thecc1EG031217 Thecc1EG037699 Thecc1EG017112 Thecc1EG034210 Thecc1EG010122 Thecc1EG004361 Thecc1EG002711 Thecc1EG007835 Thecc1EG000672 Thecc1EG021126 Thecc1EG016814 Thecc1EG029562 Thecc1EG017288 Thecc1EG007211 Thecc1EG011355 Thecc1EG006304 Thecc1EG015116 Thecc1EG035181 Thecc1EG030343
Thecc1EG045071 Thecc1EG000595 Thecc1EG030874 Thecc1EG006749 Thecc1EG042207 Thecc1EG001227 Thecc1EG000159 Thecc1EG046674 Thecc1EG002225 Thecc1EG015949 Thecc1EG029464 Thecc1EG037386 Thecc1EG036761 Thecc1EG022805 Thecc1EG011714 Thecc1EG020770 Thecc1EG019145 Thecc1EG019441 Thecc1EG022290 Thecc1EG029163 Thecc1EG037200 Thecc1EG008076 Thecc1EG007946 Thecc1EG029118 Thecc1EG020429
Thecc1EG021509 Thecc1EG014426 Thecc1EG029830 Thecc1EG002142 Thecc1EG023124 Thecc1EG028906 Thecc1EG026667 Thecc1EG034072 Thecc1EG037499 Thecc1EG016647 Thecc1EG037272 Thecc1EG000983 Thecc1EG040707 Thecc1EG015737 Thecc1EG038139 Thecc1EG030437 Thecc1EG025079 Thecc1EG034798 Thecc1EG019840 Thecc1EG006646 Thecc1EG029879 Thecc1EG000274 Thecc1EG033892 Thecc1EG035524 Thecc1EG034417
Thecc1EG022455 Thecc1EG014442 Thecc1EG040827 Thecc1EG025066 Thecc1EG044573 Thecc1EG034892 Thecc1EG014971 Thecc1EG037700 Thecc1EG015472 Thecc1EG002226 Thecc1EG037636 Thecc1EG016657 Thecc1EG029159 Thecc1EG034266 Thecc1EG034082 Thecc1EG001024 Thecc1EG011466 Thecc1EG038544 Thecc1EG025345 Thecc1EG031862 Thecc1EG029678 Thecc1EG000797 Thecc1EG027663 Thecc1EG034385 Thecc1EG042178
Thecc1EG034978 Thecc1EG042419 Thecc1EG038005 Thecc1EG015453 Thecc1EG042842 Thecc1EG035507 Thecc1EG041855 Thecc1EG013967 Thecc1EG006527 Thecc1EG015501 Thecc1EG042420 Thecc1EG016611 Thecc1EG044260 Thecc1EG037910 Thecc1EG035130 Thecc1EG020081 Thecc1EG001313 Thecc1EG030649 Thecc1EG006166 Thecc1EG025005 Thecc1EG015969 Thecc1EG018941 Thecc1EG005262 Thecc1EG034569 Thecc1EG036408
Thecc1EG037640 Thecc1EG034283 Thecc1EG020565 Thecc1EG021915 Thecc1EG018427 Thecc1EG004023 Thecc1EG029075 Thecc1EG020437 Thecc1EG031685 Thecc1EG033898 Thecc1EG025657 Thecc1EG020243 Thecc1EG029877 Thecc1EG037128 Thecc1EG028055 Thecc1EG032491 Thecc1EG000288 Thecc1EG030180 Thecc1EG043217 Thecc1EG015609 Thecc1EG016550 Thecc1EG029117 Thecc1EG042282 Thecc1EG000146 Thecc1EG011296
Thecc1EG025926 Thecc1EG005201 Thecc1EG002933 Thecc1EG044833 Thecc1EG005445 Thecc1EG016818 Thecc1EG034317 Thecc1EG030548 Thecc1EG024709 Thecc1EG029820 Thecc1EG037999 Thecc1EG024986 Thecc1EG014161 Thecc1EG006785 Thecc1EG006687 Thecc1EG034463 Thecc1EG023865 Thecc1EG035633 Thecc1EG009571 Thecc1EG008671 Thecc1EG011284 Thecc1EG036719 Thecc1EG025049 Thecc1EG021311 Thecc1EG011431
Thecc1EG040995 Thecc1EG039116 Thecc1EG037924 Thecc1EG007031 Thecc1EG026669 Thecc1EG020358 Thecc1EG047092 Thecc1EG008736 Thecc1EG000563 Thecc1EG038392 Thecc1EG034420 Thecc1EG001027 Thecc1EG015228 Thecc1EG012384 Thecc1EG042328 Thecc1EG020924 Thecc1EG015921 Thecc1EG005258 Thecc1EG007228 Thecc1EG028910 Thecc1EG041592 Thecc1EG043022 Thecc1EG005640 Thecc1EG001046 Thecc1EG037635
Thecc1EG020740 Thecc1EG045324 Thecc1EG041879 Thecc1EG005259 Thecc1EG022161 Thecc1EG038181 Thecc1EG034577 Thecc1EG008734 Thecc1EG029081 Thecc1EG030438 Thecc1EG010139 Thecc1EG007086 Thecc1EG022491 Thecc1EG035220 Thecc1EG010980 Thecc1EG005823 Thecc1EG004457 Thecc1EG030512 Thecc1EG045049 Thecc1EG000592 Thecc1EG026946 Thecc1EG042003 Thecc1EG041892 Thecc1EG026313 Thecc1EG011621
Thecc1EG041656 Thecc1EG042683 Thecc1EG026429 Thecc1EG027875 Thecc1EG020871 Thecc1EG016423 Thecc1EG016597 Thecc1EG031725 Thecc1EG046749 Thecc1EG042661 Thecc1EG019675 Thecc1EG042648 Thecc1EG041998 Thecc1EG021008 Thecc1EG025116 Thecc1EG008800 Thecc1EG038277 Thecc1EG022109 Thecc1EG002034 Thecc1EG004362 Thecc1EG011266 Thecc1EG000120 Thecc1EG034722 Thecc1EG000252 Thecc1EG014013
Thecc1EG041470 Thecc1EG037756 Thecc1EG033896 Thecc1EG043183 Thecc1EG038147 Thecc1EG007941 Thecc1EG015513 Thecc1EG004881 Thecc1EG016160 Thecc1EG034332 Thecc1EG037633 Thecc1EG026421 Thecc1EG041712 Thecc1EG011014 Thecc1EG037082 Thecc1EG041790 Thecc1EG029287 Thecc1EG001209 Thecc1EG012358 Thecc1EG020092 Thecc1EG014905 Thecc1EG015346 Thecc1EG047049 Thecc1EG037291 Thecc1EG034891
Thecc1EG034991 Thecc1EG022924 Thecc1EG025304 Thecc1EG037389 Thecc1EG030414 Thecc1EG000022 Thecc1EG016537 Thecc1EG018717 Thecc1EG007947 Thecc1EG034458 Thecc1EG000556 Thecc1EG011815 Thecc1EG034989 Thecc1EG014102 Thecc1EG040550 Thecc1EG010661 Thecc1EG037976 Thecc1EG031352 Thecc1EG024708 Thecc1EG041663 Thecc1EG027971 Thecc1EG006599 Thecc1EG015054 Thecc1EG034580 Thecc1EG015687
Thecc1EG041868 Thecc1EG005409 Thecc1EG029213 Thecc1EG000671 Thecc1EG025257 Thecc1EG008931 Thecc1EG006759 Thecc1EG040973 Thecc1EG041829 Thecc1EG010795 Thecc1EG042284 Thecc1EG014020 Thecc1EG014594 Thecc1EG016518 Thecc1EG006658 Thecc1EG001654 Thecc1EG011015 Thecc1EG038202 Thecc1EG023903 Thecc1EG044843 Thecc1EG020968 Thecc1EG000944 Thecc1EG016587 Thecc1EG016319 Thecc1EG008612
Thecc1EG026808 Thecc1EG007740 Thecc1EG035037 Thecc1EG041188 Thecc1EG011859 Thecc1EG000979 Thecc1EG036275 Thecc1EG027098 Thecc1EG015368 Thecc1EG019130 Thecc1EG044465 Thecc1EG005197 Thecc1EG029811 Thecc1EG021204 Thecc1EG020378 Thecc1EG043066 Thecc1EG045044 Thecc1EG018641 Thecc1EG002410 Thecc1EG020040 Thecc1EG015005 Thecc1EG019630 Thecc1EG014660 Thecc1EG000279 Thecc1EG020285
Thecc1EG036832 Thecc1EG015868 Thecc1EG020925 Thecc1EG000869 Thecc1EG043377 Thecc1EG001836 Thecc1EG000735 Thecc1EG015161 Thecc1EG000136 Thecc1EG004676 Thecc1EG046064 Thecc1EG007367 Thecc1EG015162 Thecc1EG041684 Thecc1EG030730 Thecc1EG041519 Thecc1EG019703 Thecc1EG006139 Thecc1EG034508 Thecc1EG027305 Thecc1EG021073 Thecc1EG000972 Thecc1EG042153 Thecc1EG006656 Thecc1EG019017
Thecc1EG036068 Thecc1EG031311 Thecc1EG032125 Thecc1EG036794 Thecc1EG041444 Thecc1EG002598 Thecc1EG014970 Thecc1EG024940 Thecc1EG037648 Thecc1EG031648 Thecc1EG026751 Thecc1EG007358 Thecc1EG011248 Thecc1EG004541 Thecc1EG021208 Thecc1EG020568 Thecc1EG015836 Thecc1EG033876 Thecc1EG039542 Thecc1EG007417 Thecc1EG014553 Thecc1EG034225 Thecc1EG020971 Thecc1EG005329 Thecc1EG017309
Thecc1EG000636 Thecc1EG016634 Thecc1EG028325 Thecc1EG012091 Thecc1EG038100 Thecc1EG035091 Thecc1EG009365 Thecc1EG006163 Thecc1EG041560 Thecc1EG000804 Thecc1EG035096 Thecc1EG006529 Thecc1EG034859 Thecc1EG005296 Thecc1EG035199 Thecc1EG002741 Thecc1EG033869 Thecc1EG007273 Thecc1EG034118 Thecc1EG037370 Thecc1EG006053 Thecc1EG029824 Thecc1EG021931 Thecc1EG040993 Thecc1EG004496
Thecc1EG034061 Thecc1EG014050 Thecc1EG002752 Thecc1EG005742 Thecc1EG021914 Thecc1EG034696 Thecc1EG015926 Thecc1EG005691 Thecc1EG030618 Thecc1EG030344 Thecc1EG041339 Thecc1EG007374 Thecc1EG021697 Thecc1EG006799 Thecc1EG036484 Thecc1EG025163 Thecc1EG010118 Thecc1EG021970 Thecc1EG026847 Thecc1EG016786 Thecc1EG034590 Thecc1EG001963 Thecc1EG011963 Thecc1EG031307 Thecc1EG044384
Thecc1EG002179 Thecc1EG003433 Thecc1EG001084 Thecc1EG036317 Thecc1EG006695 Thecc1EG020400 Thecc1EG037308 Thecc1EG041223 Thecc1EG022100 Thecc1EG026652 Thecc1EG034254 Thecc1EG026853 Thecc1EG017284 Thecc1EG031178 Thecc1EG020262 Thecc1EG005370 Thecc1EG008799 Thecc1EG028359 Thecc1EG005879 Thecc1EG020836 Thecc1EG022848 Thecc1EG042415 Thecc1EG041762 Thecc1EG018791 Thecc1EG000415
Thecc1EG042705 Thecc1EG016909 Thecc1EG019687 Thecc1EG009632 Thecc1EG019247 Thecc1EG021441 Thecc1EG022080 Thecc1EG003910 Thecc1EG007187 Thecc1EG019893 Thecc1EG017080 Thecc1EG007370 Thecc1EG008138 Thecc1EG019695 Thecc1EG042646 Thecc1EG004384 Thecc1EG013275 Thecc1EG031682 Thecc1EG038354 Thecc1EG030664 Thecc1EG014818 Thecc1EG034426 Thecc1EG019973 Thecc1EG012344 Thecc1EG013939
Thecc1EG014869 Thecc1EG036468 Thecc1EG042204 Thecc1EG046977 Thecc1EG025770 Thecc1EG041291 Thecc1EG001535 Thecc1EG006196 Thecc1EG004299 Thecc1EG031706 Thecc1EG000741 Thecc1EG025833 Thecc1EG041158 Thecc1EG014635 Thecc1EG007837 Thecc1EG042085 Thecc1EG032520 Thecc1EG026642 Thecc1EG004747 Thecc1EG014916 Thecc1EG033799 Thecc1EG041820 Thecc1EG017855 Thecc1EG021388 Thecc1EG011299
Thecc1EG020692 Thecc1EG007287 Thecc1EG024631 Thecc1EG015267 Thecc1EG032378 Thecc1EG016367 Thecc1EG025064 Thecc1EG026051 Thecc1EG029171 Thecc1EG010087 Thecc1EG019120 Thecc1EG005376 Thecc1EG030875
